Lipid metabolism > fatty acid biosynthesis > plastidial fatty acid synthase (ptFAS) system > ketoacyl-ACP synthase (ptKAS) activities > ketoacyl-ACP synthase III
Selaginella moellendorffii, MapMan bin assignment (PLAZA 5.0)

Identifier: 5.1.4.2.3
Parent bin: Lipid metabolism > fatty acid biosynthesis > plastidial fatty acid synthase (ptFAS) system > ketoacyl-ACP synthase (ptKAS) activities

Genes assigned to this bin (2):
- SMO270G0022
- SMO271G0162
